Pathway: ABC transporters - Amygdalobacter nucleatus
KEGG pathway anq02010
Organism: Amygdalobacter nucleatus (Prokaryotes > Bacteria > Clostridia > Amygdalobacter)
Genes are placed on KEGG's reference pathway by orthology. The organism may not use every step.
Class: Environmental Information Processing > Membrane transport

## Interactions and regulation (reference wiring, genes placed by orthology)
  Spermidine/Putrescine is linked to the complex of PYS63_06410 [potA] + PYS63_06415 [potB] + PYS63_06420 [potC] + PYS63_06425 [potD] (relation type not given).
  Fe3+ is linked to the complex of PYS63_00020 [afuC] group (PYS63_00020 [afuC], PYS63_01425 [afuC], PYS63_01910 [afuC], PYS63_04765 [afuC], PYS63_04775 [afuC]) + PYS63_00015 [afuB] group (PYS63_00015 [afuB], PYS63_00525 [afuB], PYS63_01430 [afuB], PYS63_01455 [afuB], PYS63_01915 [afuB], PYS63_04770 [afuB]) + PYS63_00010 [afuA] group (PYS63_00010 [afuA], PYS63_00520 [afuA], PYS63_01435 [afuA], PYS63_01450 [afuA], PYS63_01905 [afuA], PYS63_04760 [afuA], PYS63_06955 [afuA]) (relation type not given).
  Maltose/Maltodextrin is linked to ugpC/PYS63_00530 [msmX]/PYS63_01460 [msmX] (relation type not given).
  Galactose oligosaccharide/Cyclomaltodextrin/Maltodextrin is linked to the complex of ugpC/PYS63_00530 [msmX]/PYS63_01460 [msmX] + PYS63_05640 [ganQ] + PYS63_05645 [ganP] + PYS63_02370 [cycB]/PYS63_05650 [cycB] (relation type not given).
  Melibiose/Raffinose/Isomaltotriose is linked to the complex of ugpC/PYS63_00530 [msmX]/PYS63_01460 [msmX] + PYS63_05600 [msmG] + PYS63_05605 [msmF] + PYS63_05610 [msmE] (relation type not given).
  Lactose/L-Arabinose is linked to the complex of PYS63_02100 [lacG] + PYS63_02095 [lacF] + PYS63_02090 [lacE] (relation type not given).
  Mannitol/D-Sorbitol is linked to ugpC/PYS63_00530 [msmX]/PYS63_01460 [msmX] (relation type not given).
  D-Methionine is linked to the complex of PYS63_04095 [metN] + PYS63_04090 [metI] + PYS63_04085 [metQ] (relation type not given).
  Sucrose/Maltose/alpha,alpha-Trehalose is linked to ugpC/PYS63_00530 [msmX]/PYS63_01460 [msmX] (relation type not given).
  Aldotetraouronic acid is linked to PYS63_04595 [lplB] (relation type not given).
  Oligopeptide is linked to the complex of PYS63_02960 [oppF] + PYS63_02955 [oppD] + PYS63_02950 [oppC] + PYS63_02945 [oppB] + PYS63_02940 [oppA] (relation type not given).
  Cellobiose is linked to ugpC/PYS63_00530 [msmX]/PYS63_01460 [msmX] (relation type not given).
  alpha-1,5-L-Arabinobiose/alpha-1,5-L-Arabinotriose/alpha-1,5-L-Arabinotetraose is linked to ugpC/PYS63_00530 [msmX]/PYS63_01460 [msmX] (relation type not given).
  Chitobiose is linked to ugpC/PYS63_00530 [msmX]/PYS63_01460 [msmX] (relation type not given).
  D-Glucose/D-Mannose is linked to ugpC/PYS63_00530 [msmX]/PYS63_01460 [msmX] (relation type not given).
  Zinc cation is linked to the complex of PYS63_01755 [znuC]/PYS63_05120 [znuC]/PYS63_05865 [znuC] + PYS63_01760 [znuB] group (PYS63_01760 [znuB], PYS63_02460 [znuB], PYS63_05115 [znuB], PYS63_05860 [znuB]) + PYS63_05870 [znuA] (relation type not given).
  Methyl beta-D-galactoside is linked to the complex of PYS63_00050 [mglA] + PYS63_00045 [mglC] + PYS63_00055 [mglB] (relation type not given).
  AI-2/D-Ribose/D-Xylose is linked to the complex of PYS63_04555 [rbsA] + PYS63_04550 [rbsC] + PYS63_04545 [rbsB] (relation type not given).
  Biotin is linked to PYS63_02015 [bioY] (relation type not given).
  AI-2 is linked to the complex of PYS63_01840 [lsrA] + PYS63_01850 [lsrD] + PYS63_01845 [lsrC] + PYS63_01855 [lsrB] (relation type not given).
  Biotin is linked to the complex of PYS63_06675 [ecfT] + PYS63_02015 [bioY] (relation type not given).
  sn-Glycerol 3-phosphate is linked to the complex of PYS63_04460 [ugpE] + PYS63_04465 [ugpA] + PYS63_04455 [ugpB] (relation type not given).

## Genes
  PYS63_00010: hypothetical protein [K02012]
  PYS63_00520: ABC transporter substrate-binding protein [K02012]
  PYS63_01435: extracellular solute-binding protein [K02012]
  PYS63_01450: hypothetical protein [K02012]
  PYS63_01905: extracellular solute-binding protein [K02012]
  PYS63_04760: ABC transporter substrate-binding protein [K02012]
  PYS63_06955: hypothetical protein [K02012]
  PYS63_00015: iron ABC transporter permease [K02011]
  PYS63_00525: iron ABC transporter permease [K02011]
  PYS63_01430: iron ABC transporter permease [K02011]
  PYS63_01455: iron ABC transporter permease [K02011]
  PYS63_01915: iron ABC transporter permease [K02011]
  PYS63_04770: iron ABC transporter permease [K02011]
  PYS63_00020: ATP-binding cassette domain-containing protein [K02010; EC 7.2.2.7]
  PYS63_01425: ABC transporter ATP-binding protein [K02010; EC 7.2.2.7]
  PYS63_01910: ABC transporter ATP-binding protein [K02010; EC 7.2.2.7]
  PYS63_04765: ABC transporter ATP-binding protein [K02010; EC 7.2.2.7]
  PYS63_04775: ABC transporter ATP-binding protein [K02010; EC 7.2.2.7]
  PYS63_06425: ABC transporter substrate-binding protein [K11069]
  PYS63_06420: ABC transporter permease [K11070]
  PYS63_06415: ABC transporter permease [K11071]
  PYS63_06410: ABC transporter ATP-binding protein [K11072; EC 7.6.2.11]
  PYS63_00530: ABC transporter ATP-binding protein [K10112; EC 7.5.2.-]
  PYS63_01460: ABC transporter ATP-binding protein [K10112; EC 7.5.2.-]
  ugpC (PYS63_06865): sn-glycerol-3-phosphate ABC transporter ATP-binding protein UgpC [K10112; EC 7.5.2.-]
  PYS63_02370: extracellular solute-binding protein [K15770]
  PYS63_05650: extracellular solute-binding protein [K15770]
  PYS63_05645: sugar ABC transporter permease [K15771]
  PYS63_05640: sugar ABC transporter permease [K15772]
  PYS63_05610: extracellular solute-binding protein [K10117]
  PYS63_05605: sugar ABC transporter permease [K10118]
  PYS63_05600: carbohydrate ABC transporter permease [K10119]
  PYS63_02090: extracellular solute-binding protein [K10188]
  PYS63_02095: sugar ABC transporter permease [K10189]
  PYS63_02100: carbohydrate ABC transporter permease [K10190]
  PYS63_04595: ABC transporter permease subunit [K17319]
  PYS63_04545: substrate-binding domain-containing protein [K10439]
  PYS63_04550: ABC transporter permease [K10440]
  PYS63_04555: sugar ABC transporter ATP-binding protein [K10441; EC 7.5.2.7]
  PYS63_00055: substrate-binding domain-containing protein [K10540]
  PYS63_00045: galactoside ABC transporter permease [K10541]
  PYS63_00050: sugar ABC transporter ATP-binding protein [K10542; EC 7.5.2.11]
  PYS63_04455: extracellular solute-binding protein [K05813]
  PYS63_04465: sugar ABC transporter permease [K05814]
  PYS63_04460: carbohydrate ABC transporter permease [K05815]
  PYS63_04085: MetQ/NlpA family ABC transporter substrate-binding protein [K02073]
  PYS63_04090: ABC transporter permease [K02072]
  PYS63_04095: ATP-binding cassette domain-containing protein [K02071]
  PYS63_02940: ABC transporter substrate-binding protein [K15580]
  PYS63_02945: ABC transporter permease [K15581]
  PYS63_02950: ABC transporter permease [K15582]
  PYS63_02955: ABC transporter ATP-binding protein [K15583]
  PYS63_02960: ATP-binding cassette domain-containing protein [K10823]
  PYS63_05870: metal ABC transporter substrate-binding protein [K09815]
  PYS63_01760: metal ABC transporter permease [K09816]
  PYS63_02460: metal ABC transporter permease [K09816]
  PYS63_05115: metal ABC transporter permease [K09816]
  PYS63_05860: metal ABC transporter permease [K09816]
  PYS63_01755: ATP-binding cassette domain-containing protein [K09817; EC 7.2.2.20]
  PYS63_05120: metal ABC transporter ATP-binding protein [K09817; EC 7.2.2.20]
  PYS63_05865: ATP-binding cassette domain-containing protein [K09817; EC 7.2.2.20]
  PYS63_02015: biotin transporter BioY [K03523]
  PYS63_06675: energy-coupling factor transporter transmembrane component T [K16785]
  PYS63_01855: substrate-binding domain-containing protein [K10555]
  PYS63_01845: ABC transporter permease [K10556]
  PYS63_01850: ABC transporter permease [K10557]
  PYS63_01840: sugar ABC transporter ATP-binding protein [K10558]
  ftsX (PYS63_06850): permease-like cell division protein FtsX [K09811]
  PYS63_06135: ABC transporter ATP-binding protein [K14698; EC 7.-.-.-]
  PYS63_06140: ABC transporter ATP-binding protein [K14699; EC 7.-.-.-]
  PYS63_03530: ABC transporter ATP-binding protein [K18887]
  PYS63_04080: ABC transporter ATP-binding protein [K18887]
  PYS63_03525: ABC transporter ATP-binding protein [K18888]
  PYS63_04075: ABC transporter ATP-binding protein [K18888]
